Valine, leucine and isoleucine biosynthesis - Huiozyma naganishii
KEGG pathway kng00290
Organism: Huiozyma naganishii (Eukaryotes > Fungi > Ascomycetes > Saccharomycetes)
Derived from the reference map by orthology, which does not show that the pathway is active here.
Class: Metabolism > Amino acid metabolism

[Valine/isoleucine biosynthesis, pyruvate => valine / 2-oxobutanoate => isoleucine (module M00019, complete in this genome)]
Step 1: Pyruvate => (S)-2-Acetolactate. (S)-2-Acetolactate + CO2 <=> 2 Pyruvate (R00226, EC 2.2.1.6). Catalysed by acetolactate synthase I/II/III large subunit: KNAG0E02360 (KNAG_0E02360), KNAG0A06250 (KNAG_0A06250); acetolactate synthase I/III small subunit: KNAG0I01210 (KNAG_0I01210).
Step 2: (S)-2-Acetolactate <=> 3-Hydroxy-3-methyl-2-oxobutanoic acid (R05071, EC 1.1.1.86). Catalysed by ketol-acid reductoisomerase: KNAG0B05790 (KNAG_0B05790).
Step 3: 3-Hydroxy-3-methyl-2-oxobutanoic acid <=> (R)-2,3-Dihydroxy-3-methylbutanoate. (R)-2,3-Dihydroxy-3-methylbutanoate + NADP+ <=> 3-Hydroxy-3-methyl-2-oxobutanoic acid + NADPH + H+ (R04440, EC 1.1.1.86). Catalysed by ketol-acid reductoisomerase: KNAG0B05790.
Alternative to steps 2-3: (S)-2-Acetolactate => (R)-2,3-Dihydroxy-3-methylbutanoate. (R)-2,3-Dihydroxy-3-methylbutanoate + NADP+ <=> (S)-2-Acetolactate + NADPH + H+ (R04439, EC 1.1.1.86). Catalysed by ketol-acid reductoisomerase: KNAG0B05790.
Step 4: (R)-2,3-Dihydroxy-3-methylbutanoate => 3-Methyl-2-oxobutanoic acid. (R)-2,3-Dihydroxy-3-methylbutanoate <=> 3-Methyl-2-oxobutanoic acid + H2O (R04441, EC 4.2.1.9). Catalysed by dihydroxy-acid dehydratase: KNAG0G00790 (KNAG_0G00790).
Step 5: 3-Methyl-2-oxobutanoic acid => L-Valine. L-Valine + 2-Oxoglutarate <=> 3-Methyl-2-oxobutanoic acid + L-Glutamate (R01214, EC 2.6.1.42). Catalysed by branched-chain amino acid aminotransferase: KNAG0M00140 (KNAG_0M00140), KNAG0B06930 (KNAG_0B06930).
Step 6: New starting compound: 2-Oxobutanoate => (S)-2-Aceto-2-hydroxybutanoate. Pyruvate + 2-Oxobutanoate <=> (S)-2-Aceto-2-hydroxybutanoate + CO2 (R08648, EC 2.2.1.6). Catalysed by acetolactate synthase I/II/III large subunit: KNAG0E02360, KNAG0A06250; acetolactate synthase I/III small subunit: KNAG0I01210.
Step 7: (S)-2-Aceto-2-hydroxybutanoate <=> (R)-3-Hydroxy-3-methyl-2-oxopentanoate (R05069, EC 1.1.1.86). Catalysed by ketol-acid reductoisomerase: KNAG0B05790.
Step 8: (R)-3-Hydroxy-3-methyl-2-oxopentanoate <=> (R)-2,3-Dihydroxy-3-methylpentanoate. (R)-2,3-Dihydroxy-3-methylpentanoate + NADP+ <=> (R)-3-Hydroxy-3-methyl-2-oxopentanoate + NADPH + H+ (R05068, EC 1.1.1.86). Catalysed by ketol-acid reductoisomerase: KNAG0B05790.
Step 9: (R)-2,3-Dihydroxy-3-methylpentanoate => (S)-3-Methyl-2-oxopentanoic acid. (R)-2,3-Dihydroxy-3-methylpentanoate <=> (S)-3-Methyl-2-oxopentanoic acid + H2O (R05070, EC 4.2.1.9). Catalysed by dihydroxy-acid dehydratase: KNAG0G00790.
Step 10: (S)-3-Methyl-2-oxopentanoic acid => L-Isoleucine. L-Isoleucine + 2-Oxoglutarate <=> (S)-3-Methyl-2-oxopentanoic acid + L-Glutamate (R02199, EC 2.6.1.42). Catalysed by branched-chain amino acid aminotransferase: KNAG0M00140, KNAG0B06930.

[Leucine biosynthesis, 2-oxoisovalerate => 2-oxoisocaproate (module M00432, complete in this genome)]
Step 1: 3-Methyl-2-oxobutanoic acid + Acetyl-CoA => alpha-Isopropylmalate. alpha-Isopropylmalate + CoA <=> Acetyl-CoA + 3-Methyl-2-oxobutanoic acid + H2O (R01213, EC 2.3.3.13). Catalysed by 2-isopropylmalate synthase: KNAG0H03420 (KNAG_0H03420), KNAG0I02000 (KNAG_0I02000).
Step 2: alpha-Isopropylmalate <=> (2R,3S)-3-Isopropylmalate. alpha-Isopropylmalate <=> 2-Isopropylmaleate + H2O (R03968, EC 4.2.1.33). Catalysed by 3-isopropylmalate dehydratase: KNAG0C02900 (KNAG_0C02900), KNAG0D03560 (KNAG_0D03560). Then: (2R,3S)-3-Isopropylmalate <=> 2-Isopropylmaleate + H2O (R04001, EC 4.2.1.33). Catalysed by 3-isopropylmalate dehydratase: KNAG0C02900, KNAG0D03560.
Step 3: (2R,3S)-3-Isopropylmalate => 4-Methyl-2-oxopentanoate. (2R,3S)-3-Isopropylmalate + NAD+ <=> (2S)-2-Isopropyl-3-oxosuccinate + NADH + H+ (R04426, EC 1.1.1.85). Catalysed by 3-isopropylmalate dehydrogenase: KNAG0I01280 (KNAG_0I01280). Then: 4-Methyl-2-oxopentanoate + CO2 <=> (2S)-2-Isopropyl-3-oxosuccinate (R01652). Non-enzymatic.

[Further reactions]
L-Threonine => 2-Oxobutanoate. L-Threonine <=> 2-Oxobutanoate + Ammonia (R00996, EC 4.3.1.19). Catalysed by threonine dehydratase: KNAG0C03690 (KNAG_0C03690); L-serine/L-threonine ammonia-lyase: KNAG0D05380 (KNAG_0D05380), KNAG0A01150 (KNAG_0A01150), KNAG0C00180 (KNAG_0C00180).
D-erythro-3-Methylmalate => 2-Oxobutanoate. 2-Oxobutanoate + CO2 + NADH + H+ <=> D-erythro-3-Methylmalate + NAD+ (R00994, EC 1.1.1.85). Catalysed by 3-isopropylmalate dehydrogenase: KNAG0I01280.
L-Leucine <=> 4-Methyl-2-oxopentanoate. L-Leucine + 2-Oxoglutarate <=> 4-Methyl-2-oxopentanoate + L-Glutamate (R01090, EC 2.6.1.42). Catalysed by branched-chain amino acid aminotransferase: KNAG0M00140, KNAG0B06930.

[Compounds on the reference map, across all species]
Pyruvate; Acetyl-CoA; 2-Oxobutanoate; L-Leucine; 3-Methyl-2-oxobutanoic acid; L-Valine; L-Threonine; 4-Methyl-2-oxopentanoate; L-Isoleucine; (S)-3-Methyl-2-oxopentanoic acid; 2-Methylmaleate; alpha-Isopropylmalate; (R)-2-Methylmalate; 2-Isopropylmaleate; 3-Hydroxy-3-methyl-2-oxobutanoic acid; (2S)-2-Isopropyl-3-oxosuccinate; (R)-2,3-Dihydroxy-3-methylbutanoate; (2R,3S)-3-Isopropylmalate; (S)-2-Aceto-2-hydroxybutanoate; (R)-2,3-Dihydroxy-3-methylpentanoate; (S)-2-Acetolactate; D-erythro-3-Methylmalate; (R)-3-Hydroxy-3-methyl-2-oxopentanoate

[Modules complete in this genome]
Valine/isoleucine biosynthesis, pyruvate => valine / 2-oxobutanoate => isoleucine (M00019)
Isoleucine biosynthesis, threonine => 2-oxobutanoate => isoleucine (M00570)
Leucine biosynthesis, 2-oxoisovalerate => 2-oxoisocaproate (M00432)

[Related pathways]
Glycine, serine and threonine metabolism; Valine, leucine and isoleucine degradation; Pyruvate metabolism
